Organism: Arachis hypogaea

Inferred computationally, by protein orthology, from the curated rice pathway; names of forms and residue numbers follow that pathway's proteins.

Steps:

Step 1. Binding of SUB1C and SAB22
Reaction: arahy.Tifrunner.gnm2.ann2.Ah20g168300 + Homologues of SAB22 -> SUB1C:SAB22
Takes place in: nucleoplasm
Where:
  Homologues of SAB22 = any of LOC112775423, LOC112802981, LOC112751919, LOC112712432
  SUB1C:SAB22 = complex of arahy.Tifrunner.gnm2.ann2.Ah20g168300, Homologues of SAB22

Members (5): LOC112712432, LOC112751919, LOC112775423, LOC112802981, arahy.Tifrunner.gnm2.ann2.Ah20g168300

Pathway: Underwater shoot and internode elongation
Plant Reactome R-AHY-9030908; GO: response to water (GO:0009415)

Parent pathway: Response to submergence